Pathway: Pentose and glucuronate interconversions - Streptomyces kanamyceticus
KEGG pathway ska00040
Organism: Streptomyces kanamyceticus (Prokaryotes > Bacteria > Actinomycetota > Streptomyces)
Genes are placed on KEGG's reference pathway by orthology. The organism may not use every step.
Class: Metabolism > Carbohydrate metabolism

[Reactions]
- UDP-glucose <=> UDP-glucuronate. UDP-glucose + H2O + 2 NAD+ <=> UDP-glucuronate + 2 NADH + 2 H+ (R00286, EC 1.1.1.22). Catalysed by UDPglucose 6-dehydrogenase: CP970_26285.
- Xylitol <=> D-Xylulose. Xylitol + NAD+ <=> D-Xylulose + NADH + H+ (R01896, EC 1.1.1.14). Catalysed by L-iditol 2-dehydrogenase: CP970_05275.
- D-Xylulose <=> D-Xylulose 5-phosphate. ATP + D-Xylulose <=> ADP + D-Xylulose 5-phosphate (R01639, EC 2.7.1.17). Catalysed by xylulokinase: CP970_29880, xylB (CP970_39995), CP970_42795.
- D-Glucose 1-phosphate => UDP-glucose. UTP + D-Glucose 1-phosphate <=> Diphosphate + UDP-glucose (R00289, EC 2.7.7.9). Catalysed by UTP--glucose-1-phosphate uridylyltransferase: galU (CP970_25405), CP970_39515.
- L-Gulonate <=> D-Fructuronate. L-Gulonate + NAD+ <=> D-Fructuronate + NADH + H+ (R10848, EC 1.1.1.380). Catalysed by L-gulonate 5-dehydrogenase: CP970_06645, CP970_39445.
- D-Xylose => D-Xylonolactone. D-Xylose + NAD+ <=> D-Xylonolactone + NADH + H+ (R01429, EC 1.1.1.121, 1.1.1.175). Catalysed by D-xylose 1-dehydrogenase (NADP+, D-xylono-1,5-lactone-forming): CP970_39430.
- D-Xylose => D-Xylonolactone. D-Xylose + NADP+ <=> D-Xylonolactone + NADPH + H+ (R01430, EC 1.1.1.179). Catalysed by D-xylose 1-dehydrogenase (NADP+, D-xylono-1,5-lactone-forming): CP970_39430.
- D-Xylose <=> D-Xylulose (R01432, EC 5.3.1.5). Catalysed by xylose isomerase: xylA (CP970_40000).
- D-Ribulose 5-phosphate <=> D-Xylulose 5-phosphate (R01529, EC 5.1.3.1). Catalysed by ribulose-phosphate 3-epimerase: rpe (CP970_36550).
- D-Ribulose <=> D-Ribulose 5-phosphate. ATP + D-Ribulose <=> ADP + D-Ribulose 5-phosphate (R01526, EC 2.7.1.47). Catalysed by D-ribulokinase: CP970_39135.
- D-Ribulose 1-phosphate <=> Glycerone phosphate + Glycolaldehyde (R12696, EC 4.1.2.17). Catalysed by L-fuculose-phosphate aldolase: CP970_33850.
